# Solute transport > channels > VIC superfamily > cyclic nucleotide-gated cation channel (CNGC)

Organism: Lotus japonicus
Source: MapMan bin assignment (PLAZA 5.0)

Genes assigned to this bin (22):
Lj1g0002587, Lj1g0004395, Lj1g0007218, Lj1g0013563, Lj1g0018172, Lj1g0022232, Lj1g0025664, Lj2g0005564, Lj2g0007490, Lj2g0010417, Lj2g0017362, Lj2g0022864, Lj3g0006951, Lj3g0019849, Lj3g0025206, Lj3g0025286, Lj3g0026637, Lj3g0028081, Lj4g0011868, Lj5g0009358, Lj6g0009406, Lj6g0014361

Identifier: 24.3.2.4
Parent bin: Solute transport > channels > VIC superfamily
